# Cell wall organisation > pectin > homogalacturonan > modification and degradation

Organism: Solanum lycopersicum
Source: MapMan bin assignment (MapMan store resource 539)

Cell wall organisation > pectin > homogalacturonan > modification and degradation > pectin methylesterase (64):
- LOC101244677 (pectinesterase 4-like)
- Solyc09g059980
- Solyc02g080200
- LOC101260834 (putative pectinesterase/pectinesterase inhibitor 45)
- LOC101260967 (pectinesterase)
- Solyc06g009180
- LOC101248642 (probable pectinesterase/pectinesterase inhibitor 46)
- Solyc01g099940
- Solyc11g070175
- PME3 (pectinesterase 3)
- PME2.1 (pectin esterase)
- LOC101260091 (probable pectinesterase/pectinesterase inhibitor 46)
- LOC101258375 (probable pectinesterase/pectinesterase inhibitor 34)
- Solyc05g054360
- Solyc05g047590
- Solyc10g077135
- LOC101245115 (probable pectinesterase/pectinesterase inhibitor 51)
- Solyc10g083820
- Solyc09g091730
- LOC101245713 (pectinesterase family protein)
- Solyc02g062150
- Solyc02g075620
- LOC101261426 (pectinesterase/pectinesterase inhibitor PPE8B)
- Solyc01g099950
- Solyc01g067420
- Solyc08g078640
- Solyc01g091060
- LOC101247796 (probable pectinesterase/pectinesterase inhibitor 17)
- LOC101260787 (pectinesterase-like)
- Solyc06g009190
- LOC101253120 (pectinesterase/pectinesterase inhibitor-like)
- LOC101245743 (pectinesterase 3)
- LOC101255775 (pectin methylesterase)
- LOC101264501 (pectinesterase)
- LOC101262904 (pectin methylesterase)
- LOC101244818 (putative pectinesterase 11)
- LOC101266668 (pectinesterase-like)
- LOC101260282 (pectinesterase-like)
- LOC101248083 (probable pectinesterase/pectinesterase inhibitor 59)
- LOC101243787 (pectinesterase 1-like)
- Solyc11g051020
- LOC101244375 (pectinesterase 1-like)
- LOC101261743 (probable pectinesterase 53)
- LOC109119119 (probable pectinesterase 67)
- PE1 (pectinesterase 1)
- Solyc03g078090
- LOC101261266 (pectin methylesterase)
- Solyc10g049440
- LOC101256106 (pectinesterase QRT1)
- LOC101246061 (probable pectinesterase/pectinesterase inhibitor 33)
- LOC101268391 (putative pectinesterase 11)
- LOC101260585 (pectinesterase-like)
- LOC104648548 (pectinesterase QRT1)
- Solyc01g099960
- LOC101260795 (probable pectinesterase 53)
- LOC101247960 (pectinesterase 2)
- Solyc01g068120
- Solyc03g123630
- Solyc09g075330
- Solyc02g083830
- LOC101263475 (probable pectinesterase/pectinesterase inhibitor 25)
- LOC101257682 (probable pectinesterase 8)
- Solyc05g053680
- LOC101268168 (probable pectinesterase/pectinesterase inhibitor 51)

Cell wall organisation > pectin > homogalacturonan > modification and degradation > pectin methylesterase inhibitor (22):
Solyc07g042390, Solyc11g019910, LOC101248953, Solyc08g077400, LOC101248653, LOC101249775, LOC101248367, Solyc01g088575, Solyc01g091110, LOC101258057, Solyc01g088590, LOC101248853, LOC101258677, Solyc01g091100, Solyc09g072950, LOC101248554, LOC104649551, Solyc10g018330, LOC101254166, LOC101249997, Solyc08g006690, LOC101247130

Identifier: 21.3.1.2
Parent bin: Cell wall organisation > pectin > homogalacturonan
Child terms with annotated genes: Cell wall organisation > pectin > homogalacturonan > modification and degradation > pectin methylesterase (64); Cell wall organisation > pectin > homogalacturonan > modification and degradation > pectin methylesterase inhibitor (22)
